Organism: Chimaeribacter arupi. Proteins placed by automatic annotation (unreviewed entries).

Sub-pathway: pyridoxal 5'-phosphate from pyridoxal
Step 1 of 1: pyridoxal kinase (EC 2.7.1.35). Genes: pdxY (CYR34_00855, A0A2N5ESV6)
  pyridoxal + ATP = pyridoxal 5'-phosphate + ADP + H(+) [RHEA:10224]

Sub-pathway: pyridoxal 5'-phosphate from pyridoxine 5'-phosphate
Step 1 of 1: pyridoxal 5'-phosphate synthase (EC 1.4.3.5). Genes: pdxH (CYR34_00865, A0A2N5ESV2)
  pyridoxine 5'-phosphate + O2 = pyridoxal 5'-phosphate + H2O2 [RHEA:15149]
  pyridoxamine 5'-phosphate + O2 + H2O = pyridoxal 5'-phosphate + H2O2 + NH4(+) [RHEA:15817]

Pathway: pyridoxal 5'-phosphate salvage (cofactor metabolism) in Chimaeribacter arupi.
